Pyridoxine 5'-phosphate biosynthesis in Collimonas arenae

Class: Cofactor biosynthesis. Proteins placed by automatic annotation (unreviewed entries).

Sub-pathway: pyridoxine 5'-phosphate from D-erythrose 4-phosphate
Step 3 of 5: phosphoserine transaminase (EC 2.6.1.52). Genes: serC (LT85_4301, A0A0A1FIJ0), serC (CAter282_3820, A0A127QN21)
  O-phospho-L-serine + 2-oxoglutarate = 3-phosphooxypyruvate + L-glutamate [RHEA:14329]
  4-(phosphooxy)-L-threonine + 2-oxoglutarate = (R)-3-hydroxy-2-oxo-4-phosphooxybutanoate + L-glutamate [RHEA:16573]
Step 4 of 5: 4-hydroxythreonine-4-phosphate dehydrogenase (EC 1.1.1.262). Genes: pdxA (LT85_4139, A0A0A1FKA1), pdxA (CAter282_3649, A0A127QP13)
  4-(phosphooxy)-L-threonine + NAD(+) = 3-amino-2-oxopropyl phosphate + CO2 + NADH [RHEA:32275]
Step 5 of 5: pyridoxine 5'-phosphate synthase (EC 2.6.99.2). Genes: pdxJ (LT85_1710, A0A0A1F826), pdxJ (CAter282_1530, A0A127PNR0)
  3-amino-2-oxopropyl phosphate + 1-deoxy-D-xylulose 5-phosphate = pyridoxine 5'-phosphate + phosphate + 2 H2O + H(+) [RHEA:15265]
